Photobacterium_phosphoreum_S20_bc16_testmultiplegenomes (TheMEMOLab/SalmonMicrobialGenomeAtlas_SMGA): Arginine and proline metabolism
Organism: Photobacterium phosphoreum
25 reactions and 36 genes.

1. 5-deoxyadenosine nuclosidase
   5-Deoxyadenosine + H2O → 5-deoxyribose + Adenine  (cytosol)

2. acetylglutamate kinase, EC 2.7.2.8
   N-acetyl-L-glutamate(2-) + ATP → N-acetyl-L-gamma-glutamyl phosphate(3-) + ADP  (cytosol)
   Genes: Photobacterium_phosphoreum_S20_bc16__testmultiplegenomes.RAST.CDS.1994

3. allophanate hydrolase, EC 3.5.1.54
   Allophanate + H2O + 3 H+ → 2 CO2 + 2 Ammonium  (cytosol)
   Genes: Photobacterium_phosphoreum_S20_bc16__testmultiplegenomes.RAST.CDS.2846 and Photobacterium_phosphoreum_S20_bc16__testmultiplegenomes.RAST.CDS.2845

4. Arginine deiminase
   L-arginine + H2O → L-citrulline + Ammonium  (cytosol)
   Genes: Photobacterium_phosphoreum_S20_bc16__testmultiplegenomes.RAST.CDS.1419

5. arginine decarboxylase, EC 4.1.1.19
   L-arginine + H+ → agmatinium(2+) + CO2  (cytosol)
   Genes: Photobacterium_phosphoreum_S20_bc16__testmultiplegenomes.RAST.CDS.3946 or (Photobacterium_phosphoreum_S20_bc16__testmultiplegenomes.RAST.CDS.1863 or Photobacterium_phosphoreum_S20_bc16__testmultiplegenomes.RAST.CDS.1860 or Photobacterium_phosphoreum_S20_bc16__testmultiplegenomes.RAST.CDS.1857 or Photobacterium_phosphoreum_S20_bc16__testmultiplegenomes.RAST.CDS.756) or Photobacterium_phosphoreum_S20_bc16__testmultiplegenomes.RAST.CDS.3933

6. agmatinase, EC 3.5.3.11
   agmatinium(2+) + H2O → Putrescine + Urea  (cytosol)
   Genes: Photobacterium_phosphoreum_S20_bc16__testmultiplegenomes.RAST.CDS.3945

7. urease, EC 3.5.1.5
   H2O + 2 H+ + Urea → CO2 + 2 Ammonium  (cytosol)
   Genes: (Photobacterium_phosphoreum_S20_bc16__testmultiplegenomes.RAST.CDS.2685 and Photobacterium_phosphoreum_S20_bc16__testmultiplegenomes.RAST.CDS.2683 and Photobacterium_phosphoreum_S20_bc16__testmultiplegenomes.RAST.CDS.2679 and Photobacterium_phosphoreum_S20_bc16__testmultiplegenomes.RAST.CDS.2686) or ((Photobacterium_phosphoreum_S20_bc16__testmultiplegenomes.RAST.CDS.4303 or Photobacterium_phosphoreum_S20_bc16__testmultiplegenomes.RAST.CDS.2682) and Photobacterium_phosphoreum_S20_bc16__testmultiplegenomes.RAST.CDS.2681 and (Photobacterium_phosphoreum_S20_bc16__testmultiplegenomes.RAST.CDS.2680 or Photobacterium_phosphoreum_S20_bc16__testmultiplegenomes.RAST.CDS.4301))

8. Arginine succinyltransferase, EC 2.3.1.109
   L-arginine + Succinyl-CoA → CoA + H+ + N2-Succinyl-L-arginine  (cytosol)
   Genes: Photobacterium_phosphoreum_S20_bc16__testmultiplegenomes.RAST.CDS.2016

9. Succinylarginine dihydrolase, EC 3.5.3.23
   2 H2O + 2 H+ + N2-Succinyl-L-arginine → CO2 + 2 Ammonium + N2-Succinyl-L-ornithine  (cytosol)
   Genes: Photobacterium_phosphoreum_S20_bc16__testmultiplegenomes.RAST.CDS.3563

10. Succinylornithine transaminase, EC 2.6.1.81
   2-Oxoglutarate + N2-Succinyl-L-ornithine → L-glutamate + N2-Succinyl-L-glutamate 5-semialdehyde  (cytosol)
   Genes: Photobacterium_phosphoreum_S20_bc16__testmultiplegenomes.RAST.CDS.2015 or Photobacterium_phosphoreum_S20_bc16__testmultiplegenomes.RAST.CDS.2014

11. glutamate 5-kinase, EC 2.7.2.11
   ATP + L-glutamate → ADP + L-Glutamate 5-phosphate  (cytosol)
   Genes: Photobacterium_phosphoreum_S20_bc16__testmultiplegenomes.RAST.CDS.1102

12. Glutamate-5-semialdehyde dehydrogenase, reversible
   L-Glutamate 5-phosphate + H+ + NADPH ⇌ L-Glutamate 5-semialdehyde + NADP+ + phosphate  (cytosol)
   Genes: Photobacterium_phosphoreum_S20_bc16__testmultiplegenomes.RAST.CDS.1101

13. Succinylglutamic semialdehyde dehydrogenase, EC 1.2.1.71
   H2O + NAD+ + N2-Succinyl-L-glutamate 5-semialdehyde → 2 H+ + NADH + N2-Succinyl-L-glutamate  (cytosol)
   Genes: Photobacterium_phosphoreum_S20_bc16__testmultiplegenomes.RAST.CDS.2017

14. Succinylglutamate desuccinylase, EC 3.5.1.96
   H2O + N2-Succinyl-L-glutamate → L-glutamate + Succinate  (cytosol)
   Genes: Photobacterium_phosphoreum_S20_bc16__testmultiplegenomes.RAST.CDS.560

15. Carbamate kinase, EC 2.7.2.2
   ATP + CO2 + Ammonium ⇌ ADP + Carbamoyl phosphate + 2 H+  (cytosol)
   Genes: Photobacterium_phosphoreum_S20_bc16__testmultiplegenomes.RAST.CDS.1420

16. 2-dehydro-3-deoxy-phosphogluconate aldolase, EC 4.1.3.16, 4.1.3.42
   4-hydroxy-2-oxoglutarate(2-) ⇌ glyoxylate + Pyruvate  (cytosol)
   Genes: Photobacterium_phosphoreum_S20_bc16__testmultiplegenomes.RAST.CDS.3770 and Photobacterium_phosphoreum_S20_bc16__testmultiplegenomes.RAST.CDS.3770

17. methylthioadenosine nucleosidase, EC 3.2.2.16, 3.2.2.9
   5-Methylthioadenosine + H2O → 5-Methylthio-D-ribose + Adenine  (cytosol)
   Genes: Photobacterium_phosphoreum_S20_bc16__testmultiplegenomes.RAST.CDS.1366 and Photobacterium_phosphoreum_S20_bc16__testmultiplegenomes.RAST.CDS.1366

18. 5-Methylthioadenosine Phosphorylase, EC 2.4.2.28
   5-Methylthioadenosine + phosphate → 5-Methylthio-5-deoxy-D-ribose 1-phosphate + Adenine  (cytosol)
   Genes: Photobacterium_phosphoreum_S20_bc16__testmultiplegenomes.RAST.CDS.3779

19. L-ProlineNADP+ 5-oxidoreductase
   NADP+ + L-proline ⇌ 1-Pyrroline-5-carboxylate + 2 H+ + NADPH  (cytosol)
   Genes: Photobacterium_phosphoreum_S20_bc16__testmultiplegenomes.RAST.CDS.2208

20. L-ProlineNAD+ 5-Oxidoreductase, EC 1.5.1.2, 1.5.99.8
   NAD+ + L-proline → 1-Pyrroline-5-carboxylate + 2 H+ + NADH  (cytosol)
   Genes: Photobacterium_phosphoreum_S20_bc16__testmultiplegenomes.RAST.CDS.2208

21. Proline Dehydrogenase, EC 1.5.-.-, 1.5.99.8
   FAD + L-proline → 1-Pyrroline-5-carboxylate + FADH2 + H+  (cytosol)
   Genes: Photobacterium_phosphoreum_S20_bc16__testmultiplegenomes.RAST.CDS.3834

22. Glutathionylspermidine amidase, EC 3.5.1.-, 3.5.1.78
   Glutathionylspermidine + H2O → Reduced glutathione + Spermidine  (cytosol)
   Genes: Photobacterium_phosphoreum_S20_bc16__testmultiplegenomes.RAST.CDS.76

23. Glutathionylspermidine synthetase, EC 6.3.1.8, 6.3.1.9
   ATP + Reduced glutathione + Spermidine → ADP + Glutathionylspermidine + H+ + phosphate  (cytosol)
   Genes: Photobacterium_phosphoreum_S20_bc16__testmultiplegenomes.RAST.CDS.76

24. Spermidine acetyltransferase, EC 2.3.1.57
   Acetyl-CoA + Spermidine → N(1)-acetylspermidinium(2+) + CoA + H+  (cytosol)
   Genes: Photobacterium_phosphoreum_S20_bc16__testmultiplegenomes.RAST.CDS.3293

25. Spermidine acetyltransferase (N8), EC 2.3.1.57, 2.6.1.29
   Acetyl-CoA + Spermidine → CoA + H+ + N(8)-acetylspermidinium(2+)  (cytosol)
   Genes: Photobacterium_phosphoreum_S20_bc16__testmultiplegenomes.RAST.CDS.3293